Organism: Maritimibacter fusiformis. Proteins placed by automatic annotation (unreviewed entries).

Sub-pathway: D-fructose 6-phosphate from N-acetylneuraminate
Step 3 of 5: N-acylglucosamine-6-phosphate 2-epimerase (EC 5.1.3.9); N-acylmannosamine kinase (EC 2.7.1.60). Genes: nanE (FVF75_11765, A0A5D0RKC7)
  an N-acyl-D-glucosamine 6-phosphate = an N-acyl-D-mannosamine 6-phosphate [RHEA:23932]
  an N-acyl-D-mannosamine + ATP = an N-acyl-D-mannosamine 6-phosphate + ADP + H(+) [RHEA:23832]
Step 5 of 5: glucosamine-6-phosphate deaminase (EC 3.5.99.6). Genes: nagB (FVF75_09105, A0A5D0RKG8)
  alpha-D-glucosamine 6-phosphate + H2O = beta-D-fructose 6-phosphate + NH4(+) [RHEA:12172]

Pathway: N-acetylneuraminate degradation (amino-sugar metabolism) in Maritimibacter fusiformis.
